# Lysine biosynthesis - Corynebacterium ammoniagenes
KEGG pathway camg00300
Organism: Corynebacterium ammoniagenes (Prokaryotes > Bacteria > Actinomycetota > Corynebacterium)
Projected from a reference pathway through KEGG orthologs, so not all of it need apply to this organism.
Class: Metabolism > Amino acid metabolism

## Lysine biosynthesis, succinyl-DAP pathway, aspartate => lysine (module M00016, complete in this genome)
1) L-Aspartate => 4-Phospho-L-aspartate. ATP + L-Aspartate <=> ADP + 4-Phospho-L-aspartate (R00480, EC 2.7.2.4). Catalysed by aspartate kinase: CAMM_01390.
2) 4-Phospho-L-aspartate => L-Aspartate 4-semialdehyde. L-Aspartate 4-semialdehyde + Orthophosphate + NADP+ <=> 4-Phospho-L-aspartate + NADPH + H+ (R02291, EC 1.2.1.11). Catalysed by aspartate-semialdehyde dehydrogenase: CAMM_01395.
3) L-Aspartate 4-semialdehyde => (2S,4S)-4-Hydroxy-2,3,4,5-tetrahydrodipicolinate. L-Aspartate 4-semialdehyde + Pyruvate <=> (2S,4S)-4-Hydroxy-2,3,4,5-tetrahydrodipicolinate + H2O (R10147, EC 4.3.3.7). Catalysed by 4-hydroxy-tetrahydrodipicolinate synthase: CAMM_05785, CAMM_08695, CAMM_10370.
4) (2S,4S)-4-Hydroxy-2,3,4,5-tetrahydrodipicolinate => 2,3,4,5-Tetrahydrodipicolinate. 2,3,4,5-Tetrahydrodipicolinate + NAD+ + H2O <=> (2S,4S)-4-Hydroxy-2,3,4,5-tetrahydrodipicolinate + NADH + H+ (R04198, EC 1.17.1.8). Catalysed by 4-hydroxy-tetrahydrodipicolinate reductase: CAMM_05775. Alternatively: 2,3,4,5-Tetrahydrodipicolinate + NADP+ + H2O <=> (2S,4S)-4-Hydroxy-2,3,4,5-tetrahydrodipicolinate + NADPH + H+ (R04199, EC 1.17.1.8). Catalysed by 4-hydroxy-tetrahydrodipicolinate reductase: CAMM_05775.
5) 2,3,4,5-Tetrahydrodipicolinate => N-Succinyl-2-L-amino-6-oxoheptanedioate. Succinyl-CoA + 2,3,4,5-Tetrahydrodipicolinate + H2O <=> CoA + N-Succinyl-2-L-amino-6-oxoheptanedioate (R04365, EC 2.3.1.117). Catalysed by 2,3,4,5-tetrahydropyridine-2,6-dicarboxylate N-succinyltransferase: CAMM_08540.
6) N-Succinyl-2-L-amino-6-oxoheptanedioate <=> N-Succinyl-LL-2,6-diaminoheptanedioate. N-Succinyl-LL-2,6-diaminoheptanedioate + 2-Oxoglutarate <=> N-Succinyl-2-L-amino-6-oxoheptanedioate + L-Glutamate (R04475, EC 2.6.1.17). Catalysed by acetylornithine/N-succinyldiaminopimelate aminotransferase: argD (CAMM_07330); N-succinyldiaminopimelate aminotransferase: CAMM_09690.
7) N-Succinyl-LL-2,6-diaminoheptanedioate => LL-2,6-Diaminoheptanedioate. N-Succinyl-LL-2,6-diaminoheptanedioate + H2O <=> Succinate + LL-2,6-Diaminoheptanedioate (R02734, EC 3.5.1.18). Catalysed by succinyl-diaminopimelate desuccinylase: CAMM_08530.
8) LL-2,6-Diaminoheptanedioate <=> meso-2,6-Diaminoheptanedioate (R02735, EC 5.1.1.7). Catalysed by diaminopimelate epimerase: CAMM_05910.
9) meso-2,6-Diaminoheptanedioate => L-Lysine. meso-2,6-Diaminoheptanedioate <=> L-Lysine + CO2 (R00451, EC 4.1.1.20). Catalysed by diaminopimelate decarboxylase: CAMM_08265.

## Further reactions
- meso-2,6-Diaminoheptanedioate => UDP-N-acetylmuramoyl-L-alanyl-gamma-D-glutamyl-meso-2,6-diaminopimelate. ATP + UDP-N-acetylmuramoyl-L-alanyl-D-glutamate + meso-2,6-Diaminoheptanedioate <=> ADP + Orthophosphate + UDP-N-acetylmuramoyl-L-alanyl-gamma-D-glutamyl-meso-2,6-diaminopimelate (R02788, EC 6.3.2.13). Catalysed by UDP-N-acetylmuramoyl-L-alanyl-D-glutamate--2,6-diaminopimelate ligase: CAMM_05020.
- UDP-N-acetylmuramoyl-L-alanyl-gamma-D-glutamyl-meso-2,6-diaminopimelate => UDP-N-acetylmuramoyl-L-alanyl-D-glutamyl-6-carboxy-L-lysyl-D-alanyl-D-alanine. ATP + UDP-N-acetylmuramoyl-L-alanyl-gamma-D-glutamyl-meso-2,6-diaminopimelate + D-Alanyl-D-alanine <=> ADP + Orthophosphate + UDP-N-acetylmuramoyl-L-alanyl-D-glutamyl-6-carboxy-L-lysyl-D-alanyl-D-alanine (R04617, EC 6.3.2.10). Catalysed by UDP-N-acetylmuramoyl-tripeptide--D-alanyl-D-alanine ligase: CAMM_05025.
- L-Homoserine <=> L-Aspartate 4-semialdehyde. L-Homoserine + NAD+ <=> L-Aspartate 4-semialdehyde + NADH + H+ (R01773, EC 1.1.1.3). Catalysed by homoserine dehydrogenase: CAMM_08260.
- L-Homoserine <=> L-Aspartate 4-semialdehyde. L-Homoserine + NADP+ <=> L-Aspartate 4-semialdehyde + NADPH + H+ (R01775, EC 1.1.1.3). Catalysed by homoserine dehydrogenase: CAMM_08260.

## Modules complete in this genome
- Lysine biosynthesis, succinyl-DAP pathway, aspartate => lysine (M00016)
